Gut microbiome atlas model msp_1607c: Glycolysis / Gluconeogenesis
Organism: unclassified Olsenella (metagenomic species pangenome msp_1607c)
16 reactions.
The model file names no subsystems; reactions are grouped by the subsystem or pathway that their identifiers have in BiGG, VMH, KEGG or MetaCyc, so a group may be only a fragment of its pathway.

1. ATP:oxaloacetate carboxy-lyase (transphosphorylating) (rxn00247), EC 4.1.1.49
   ATP + Oxaloacetate + H+ => ADP + CO2 + Phosphoenolpyruvate  (cytosol)

2. ATP:pyruvate O2-phosphotransferase (rxn00148), EC 2.7.1.40
   ADP + Phosphoenolpyruvate => ATP + Pyruvate  (cytosol)

3. pyruvate:thiamin diphosphate acetaldehydetransferase (rxn00011), EC 1.2.4.1, 2.2.1.6, 4.1.1.1
   Pyruvate + TPP + H+ => CO2 + 2-Hydroxyethyl-ThPP  (cytosol)

4. (S)-Lactate:NAD+ oxidoreductase (rxn00499), EC 1.1.1.27
   NADH + Pyruvate + H+ => NAD + L-Lactate  (cytosol)

5. pyruvate:ferredoxin 2-oxidoreductase (CoA-acetylating) (rxn13974), EC 1.2.7.1
   CoA + Pyruvate + 2 Oxidizedferredoxin => CO2 + Acetyl-CoA + 2 H+ + 2 Reducedferredoxin  (cytosol)

6. acetyl-CoA:enzyme N6-(dihydrolipoyl)lysine S-acetyltransferase (rxn01871), EC 2.3.1.12
   Acetyl-CoA + Dihydrolipoamide <=> CoA + S-Acetyldihydrolipoamide  (cytosol)

7. Ethanol:NAD+ oxidoreductase (rxn00543), EC 1.1.1.1, 1.1.1.71
   NAD + Ethanol <=> NADH + H+ + Acetaldehyde  (cytosol)

8. alpha-D-Glucose 1-phosphate 1,6-phosphomutase (rxn00704), EC 5.4.2.2, 5.4.2.5
   Glucose-1-phosphate <=> D-glucose-6-phosphate  (cytosol)

9. alpha-D-Glucose 6-phosphate ketol-isomerase (rxn01977), EC 5.1.3.15, 5.3.1.9
   D-glucose-6-phosphate <=> beta-D-Glucose 6-phosphate  (cytosol)

10. beta-D-Glucose 6-phosphate ketol-isomerase (rxn02380), EC 5.3.1.9
   beta-D-Glucose 6-phosphate <=> D-fructose-6-phosphate  (cytosol)

11. D-Glyceraldehyde-3-phosphate ketol-isomerase (rxn00747), EC 5.3.1.1
   Glyceraldehyde3-phosphate <=> Glycerone-phosphate  (cytosol)

12. ATP:3-phospho-D-glycerate 1-phosphotransferase (rxn01100), EC 2.7.2.3
   ADP + 1,3-Bisphospho-D-glycerate => ATP + H+ + 3-Phosphoglycerate  (cytosol)

13. 2-Phospho-D-glycerate 2,3-phosphomutase (rxn01106), EC 5.4.2.1, 5.4.2.4
   2-Phospho-D-glycerate <=> 3-Phosphoglycerate  (cytosol)

14. ATP:D-glucose 6-phosphotransferase (rxn01169), EC 2.7.1.1, 2.7.1.2
   ATP + beta-D-Glucose => ADP + beta-D-Glucose 6-phosphate  (cytosol)

15. Arbutin 6-phosphate glucohydrolase (rxn03481), EC 3.2.1.86
   H2O + Arbutin-6P => Quinol + beta-D-Glucose 6-phosphate  (cytosol)

16. Salicin 6-phosphate glucohydrolase (rxn03482), EC 3.2.1.86
   H2O + Salicin-6P => beta-D-Glucose 6-phosphate + Saligenin  (cytosol)